A KEGG organism pathway
Organism: Vibrio cholerae O1 O395 (Prokaryotes > Bacteria > other Gammaproteobacteria > Vibrio)
Derived from the reference map by orthology, which does not show that the pathway is active here.

Reaction sequence 1
Step 1: Phosphoenolpyruvate + CO2 => Oxaloacetate. Orthophosphate + Oxaloacetate <=> H2O + Phosphoenolpyruvate + CO2 (R00345, EC 4.1.1.31). Catalysed by phosphoenolpyruvate carboxylase: ppc (VC0395_A2222).
Step 2: Oxaloacetate => (S)-Malate. (S)-Malate + NAD+ <=> Oxaloacetate + NADH + H+ (R00342, EC 1.1.1.37). Catalysed by malate dehydrogenase: mdh (VC0395_A2850).

Reaction sequence 2 (genes listed for only part of it)
Step 1: CO2 + D-Ribulose 1,5-bisphosphate => 3-Phospho-D-glycerate. Reaction R00024. No gene is listed for this step.
Step 2: 3-Phospho-D-glycerate => 3-Phospho-D-glyceroyl phosphate. ATP + 3-Phospho-D-glycerate <=> ADP + 3-Phospho-D-glyceroyl phosphate (R01512, EC 2.7.2.3). Catalysed by phosphoglycerate kinase: pgk (VC0395_A0030).
Step 3: 3-Phospho-D-glyceroyl phosphate => D-Glyceraldehyde 3-phosphate. D-Glyceraldehyde 3-phosphate + Orthophosphate + NAD+ <=> 3-Phospho-D-glyceroyl phosphate + NADH + H+ (R01061, EC 1.2.1.12). Catalysed by glyceraldehyde 3-phosphate dehydrogenase (phosphorylating): gapA-1 (VC0395_A1586), gapA-2 (VC0395_0393).
Step 4: D-Glyceraldehyde 3-phosphate <=> Glycerone phosphate (R01015, EC 5.3.1.1). Catalysed by triosephosphate isomerase (TIM): tpiA (VC0395_A2243).
Step 5: D-Glyceraldehyde 3-phosphate + Glycerone phosphate => D-Fructose 1,6-bisphosphate. D-Fructose 1,6-bisphosphate <=> Glycerone phosphate + D-Glyceraldehyde 3-phosphate (R01068, EC 4.1.2.13). Catalysed by fructose-bisphosphate aldolase, class II: fbaA (VC0395_A0031).
Step 6: D-Fructose 1,6-bisphosphate => D-Fructose 6-phosphate. D-Fructose 1,6-bisphosphate + H2O <=> D-Fructose 6-phosphate + Orthophosphate (R00762, EC 3.1.3.11). Catalysed by fructose-1,6-bisphosphatase II: glpX (VC0395_A2260); fructose-1,6-bisphosphatase I: fbp (VC0395_A2122).
Step 7: D-Fructose 6-phosphate + D-Glyceraldehyde 3-phosphate <=> D-Erythrose 4-phosphate + D-Xylulose 5-phosphate (R01067, EC 2.2.1.1). Catalysed by transketolase: tktA-2 (VC0395_0565), tktA-1 (VC0395_A0026).
Step 8: D-Erythrose 4-phosphate + Glycerone phosphate => Sedoheptulose 1,7-bisphosphate. Sedoheptulose 1,7-bisphosphate <=> Glycerone phosphate + D-Erythrose 4-phosphate (R01829, EC 4.1.2.13). Catalysed by fructose-bisphosphate aldolase, class II: fbaA.
Step 9: From the product of step 7: D-Erythrose 4-phosphate + D-Fructose 6-phosphate => Sedoheptulose 7-phosphate + D-Glyceraldehyde 3-phosphate. Sedoheptulose 7-phosphate + D-Glyceraldehyde 3-phosphate <=> D-Erythrose 4-phosphate + D-Fructose 6-phosphate (R08575, EC 2.2.1.2). Catalysed by transaldolase: talB (VC0395_0564).
Step 10: From the product of step 8: Sedoheptulose 1,7-bisphosphate => Sedoheptulose 7-phosphate. Reaction R01845. No gene is listed for this step.
Step 11: Sedoheptulose 7-phosphate + D-Glyceraldehyde 3-phosphate <=> D-Ribose 5-phosphate + D-Xylulose 5-phosphate (R01641, EC 2.2.1.1). Catalysed by transketolase: tktA-2, tktA-1.
Step 12: D-Ribose 5-phosphate <=> D-Ribulose 5-phosphate (R01056, EC 5.3.1.6). Catalysed by ribose 5-phosphate isomerase A: rpiA (VC0395_A2056).
Step 13: From the product of step 11: D-Xylulose 5-phosphate => D-Ribulose 5-phosphate. D-Ribulose 5-phosphate <=> D-Xylulose 5-phosphate (R01529, EC 5.1.3.1). Catalysed by ribulose-phosphate 3-epimerase: rpe (VC0395_A2202).
Step 14: D-Ribulose 5-phosphate => D-Ribulose 1,5-bisphosphate. ATP + D-Ribulose 5-phosphate <=> ADP + D-Ribulose 1,5-bisphosphate (R01523, EC 2.7.1.19). Catalysed by phosphoribulokinase: prkB (VC0395_A2190).

Further reactions
  Oxaloacetate => Phosphoenolpyruvate. ATP + Oxaloacetate <=> ADP + Phosphoenolpyruvate + CO2 (R00341, EC 4.1.1.49). Catalysed by phosphoenolpyruvate carboxykinase (ATP): pckA (VC0395_A2310).
  (S)-Malate <=> Pyruvate + CO2. (S)-Malate + NADP+ <=> Pyruvate + CO2 + NADPH + H+ (R00216, EC 1.1.1.40). Catalysed by malate dehydrogenase (oxaloacetate-decarboxylating)(NADP+): VC0395_A2254.

Name of this pathway: Carbon fixation in photosynthetic organisms - Vibrio cholerae O1 O395
KEGG pathway vco00710
Class: Metabolism > Energy metabolism

Modules complete in this genome
  CAM (Crassulacean acid metabolism), dark (M00168)
